Organism: Tritonibacter multivorans. Proteins placed by automatic annotation (unreviewed entries).

Other members. Genes: uao (TRM7557_02712, A0A0P1GE17)

Pathway: urate degradation (purine metabolism) in Tritonibacter multivorans.
